Siroheme biosynthesis in Chryseobacterium panacisoli

Class: Porphyrin-containing compound metabolism. Proteins placed by automatic annotation (unreviewed entries).

Sub-pathway: sirohydrochlorin from precorrin-2
Step 1 of 1: precorrin-2 dehydrogenase (EC 1.3.1.76). Genes: FW781_01595 (A0A5D8ZUT2)
  precorrin-2 + NAD(+) = sirohydrochlorin + NADH + 2 H(+) [RHEA:15613]
